One subsystem of KBase model GCF_000981545.1, a genome-scale metabolic model of Candidatus Filomicrobium marinum: 30 reactions and 24 genes.
The model file names no subsystems; reactions are grouped by the subsystem or pathway that their identifiers have in BiGG, VMH, KEGG or MetaCyc, so a group may be only a fragment of its pathway.

- ATP + H2CO3 + Holo-[carboxylase] <=> ADP + Phosphate + H+ + Carboxybiotin-carboxyl-carrier protein in the cytosol. biotin-carboxyl-carrier-protein:carbon-dioxide ligase (ADP-forming) (EC 6.3.4.14), encoded by YBN1229_RS00115 and YBN1229_RS00110.
- NADH + 2 H+ + (2E)-Dodecenoyl-[acp] => NAD + Dodecanoyl-ACP in the cytosol. Dodecanoyl-[acyl-carrier protein]:malonyl-CoA C-acyltransferase(decarboxylating, oxoacyl- and enoyl-reducing) (EC 1.3.1.9, 2.3.1.86), encoded by YBN1229_RS10215 and YBN1229_RS17385 and YBN1229_RS10685.
- Dodecanoyl-ACP + Malonyl-acyl-carrierprotein- => CO2 + 3-oxotetradecanoyl-acp + ACP in the cytosol. dodecanoyl-[acyl-carrier-protein]:malonyl-[acyl-carrier-protein] C-acyltransferase (decarboxylating) (EC 2.3.1.179, 2.3.1.180, 2.3.1.41), encoded by (YBN1229_RS13910 and YBN1229_RS12035 and YBN1229_RS14390) or YBN1229_RS10220.
- NADP + HMA <=> NADPH + 3-oxotetradecanoyl-acp in the cytosol. (3R)-3-Hydroxytetradecanoyl-[acyl-carrier-protein]:NADP+ oxidoreductase (EC 1.1.1.100, 2.3.1.85, 2.3.1.86), encoded by YBN1229_RS05265 and YBN1229_RS14400 and YBN1229_RS03000 and YBN1229_RS08880 and YBN1229_RS12125 and YBN1229_RS05230 and YBN1229_RS15340 and YBN1229_RS17235 and YBN1229_RS11630 and YBN1229_RS15120.
- CoA + H+ + hexadecanoyl-acp <=> Palmitoyl-CoA + ACP in the cytosol. [Acyl-carrier-protein] acetyltransferase, encoded by YBN1229_RS14405.
- H+ + Malonyl-CoA + ACP <=> CoA + Malonyl-acyl-carrierprotein- in the cytosol. Malonyl-CoA:[acyl-carrier-protein] S-malonyltransferase (EC 2.3.1.39, 2.3.1.85, 2.3.1.86), encoded by YBN1229_RS14405.
- Butyryl-ACP + Malonyl-acyl-carrierprotein- => CO2 + 3-Oxohexanoyl-[acp] + ACP in the cytosol. butyryl-[acyl-carrier protein]:malonyl-[acyl-carrier-protein] C-acyltransferase (decarboxylating) (EC 2.3.1.179, 2.3.1.180, 2.3.1.41), encoded by (YBN1229_RS13910 and YBN1229_RS12035 and YBN1229_RS14390) or YBN1229_RS10220.
- NADP + D-3-Hydroxyhexanoyl-[acp] <=> NADPH + 3-Oxohexanoyl-[acp] in the cytosol. (3R)-3-Hydroxyhexanoyl-[acyl-carrier-protein]:NADP+ oxidoreductase (EC 1.1.1.100, 2.3.1.85, 2.3.1.86), encoded by YBN1229_RS05265 and YBN1229_RS14400 and YBN1229_RS03000 and YBN1229_RS08880 and YBN1229_RS12125 and YBN1229_RS05230 and YBN1229_RS15340 and YBN1229_RS17235 and YBN1229_RS11630 and YBN1229_RS15120.
- Acetyl-CoA + ACP <=> CoA + Acetyl-ACP in the cytosol. acetyl-CoA:[acyl-carrier-protein] S-acetyltransferase (EC 2.3.1.179, 2.3.1.180, 2.3.1.38), encoded by YBN1229_RS13910 and YBN1229_RS12035 and YBN1229_RS14390.
- Malonyl-acyl-carrierprotein- + Acetyl-ACP => CO2 + Acetoacetyl-ACP + ACP in the cytosol. Acyl-[acyl-carrier-protein]:malonyl-[acyl-carrier-protein] C-acyltransferase (decarboxylating) (EC 2.3.1.179, 2.3.1.180, 2.3.1.41), encoded by (YBN1229_RS13910 and YBN1229_RS12035 and YBN1229_RS14390) or YBN1229_RS10220.
- NADP + (R)-3-Hydroxybutanoyl-[acyl-carrier protein] <=> NADPH + Acetoacetyl-ACP in the cytosol. (3R)-3-Hydroxybutanoyl-[acyl-carrier protein]:NADP+ oxidoreductase (EC 1.1.1.100, 2.3.1.85, 2.3.1.86), encoded by YBN1229_RS05265 and YBN1229_RS14400 and YBN1229_RS03000 and YBN1229_RS08880 and YBN1229_RS12125 and YBN1229_RS05230 and YBN1229_RS15340 and YBN1229_RS17235 and YBN1229_RS11630 and YBN1229_RS15120.
- H2O + 2 NADP + CO2 + Myristoyl-ACP + ACP => 2 NADPH + 2 H+ + Dodecanoyl-ACP + Malonyl-acyl-carrierprotein- in the cytosol. fatty-acyl-ACP synthase (n-C14:0ACP), mitochondrial, no gene assigned.
- H+ + Hexanoyl-ACP + Malonyl-acyl-carrierprotein- => CO2 + 3-oxooctanoyl-acp + ACP in the cytosol. hexanoyl-[acyl-carrier protein]:malonyl-[acyl-carrier-protein] C-acyltransferase (decarboxylating) (EC 2.3.1.179, 2.3.1.180, 2.3.1.41), encoded by (YBN1229_RS13910 and YBN1229_RS12035 and YBN1229_RS14390) or YBN1229_RS10220.
- NADP + (R)-3-Hydroxyoctanoyl-[acyl-carrier protein] <=> NADPH + H+ + 3-oxooctanoyl-acp in the cytosol. (3R)-3-Hydroxyoctanoyl-[acyl-carrier-protein]:NADP+ oxidoreductase (EC 1.1.1.100, 2.3.1.85, 2.3.1.86), encoded by YBN1229_RS05265 and YBN1229_RS14400 and YBN1229_RS03000 and YBN1229_RS08880 and YBN1229_RS12125 and YBN1229_RS05230 and YBN1229_RS15340 and YBN1229_RS17235 and YBN1229_RS11630 and YBN1229_RS15120.
- Decanoyl-ACP + Malonyl-acyl-carrierprotein- => CO2 + 3-oxododecanoyl-acp + ACP in the cytosol. Decanoyl-[acyl-carrier protein]:malonyl-[acyl-carrier-protein] C-acyltransferase (decarboxylating) (EC 2.3.1.179, 2.3.1.180, 2.3.1.41), encoded by (YBN1229_RS13910 and YBN1229_RS12035 and YBN1229_RS14390) or YBN1229_RS10220.
- NADP + D-3-Hydroxydodecanoyl-[acp] <=> NADPH + 3-oxododecanoyl-acp in the cytosol. (3R)-3-Hydroxydodecanoyl-[acyl-carrier-protein]:NADP+ oxidoreductase (EC 1.1.1.100, 2.3.1.85, 2.3.1.86), encoded by YBN1229_RS05265 and YBN1229_RS14400 and YBN1229_RS03000 and YBN1229_RS12125 and YBN1229_RS08880 and YBN1229_RS05230 and YBN1229_RS15340 and YBN1229_RS17235 and YBN1229_RS11630 and YBN1229_RS15120.
- Myristoyl-ACP + Malonyl-acyl-carrierprotein- => CO2 + 3-oxohexadecanoyl-acp + ACP in the cytosol. Tetradecanoyl-[acyl-carrier protein]:malonyl-[acyl-carrier-protein] C-acyltransferase (decarboxylating) (EC 2.3.1.179, 2.3.1.180, 2.3.1.41), encoded by (YBN1229_RS13910 and YBN1229_RS12035 and YBN1229_RS14390) or YBN1229_RS10220.
- NADP + R-3-hydroxypalmitoyl-acyl-carrierprotein- <=> NADPH + 3-oxohexadecanoyl-acp in the cytosol. (3R)-3-Hydroxypalmitoyl-[acyl-carrier-protein]:NADP+ oxidoreductase (EC 1.1.1.100, 2.3.1.85, 2.3.1.86), encoded by YBN1229_RS05265 and YBN1229_RS14400 and YBN1229_RS03000 and YBN1229_RS12125 and YBN1229_RS08880 and YBN1229_RS05230 and YBN1229_RS15340 and YBN1229_RS17235 and YBN1229_RS11630 and YBN1229_RS15120.
- Octanoyl-ACP + Malonyl-acyl-carrierprotein- => CO2 + 3-oxodecanoyl-acp + ACP in the cytosol. Octanoyl-[acyl-carrier protein]:malonyl-[acyl-carrier-protein] C-acyltransferase (decarboxylating) (EC 2.3.1.179, 2.3.1.180, 2.3.1.41), encoded by (YBN1229_RS13910 and YBN1229_RS12035 and YBN1229_RS14390) or YBN1229_RS10220.
- NADP + (R)-3-Hydroxydecanoyl-[acyl-carrier protein] <=> NADPH + H+ + 3-oxodecanoyl-acp in the cytosol. (3R)-3-Hydroxydecanoyl-[acyl-carrier-protein]:NADP+ oxidoreductase (EC 1.1.1.100, 2.3.1.85, 2.3.1.86), encoded by YBN1229_RS05265 and YBN1229_RS14400 and YBN1229_RS03000 and YBN1229_RS12125 and YBN1229_RS08880 and YBN1229_RS05230 and YBN1229_RS15340 and YBN1229_RS17235 and YBN1229_RS11630 and YBN1229_RS15120.
- NADH + 2 H+ + (2E)-Decenoyl-[acp] => NAD + Decanoyl-ACP in the cytosol. Decanoyl-[acyl-carrier protein]:malonyl-CoA C-acyltransferase(decarboxylating, oxoacyl- and enoyl-reducing) (EC 1.3.1.9, 2.3.1.86), encoded by YBN1229_RS10215 and YBN1229_RS17385 and YBN1229_RS10685.
- NADH + 2 H+ + But-2-enoyl-[acyl-carrier protein] => NAD + Butyryl-ACP in the cytosol. Butyryl-[acyl-carrier protein]:malonyl-CoA C-acyltransferase(decarboxylating, oxoacyl- and enoyl-reducing) (EC 1.3.1.9, 2.3.1.86), encoded by YBN1229_RS10215 and YBN1229_RS17385 and YBN1229_RS10685.
- NADH + H+ + (2E)-Octadecenoyl-[acp] <=> NAD + Stearoyl-[acyl-carrier protein] in the cytosol. rxn07579 (EC 1.3.1.-, 1.3.1.9), encoded by YBN1229_RS10215 and YBN1229_RS17385 and YBN1229_RS10685.
- ATP + CoA + hexadecenoate => PPi + AMP + Hexadecenoyl-CoA in the cytosol. fatty-acid--CoA ligase (hexadecenoate), peroxisomal, encoded by YBN1229_RS12995 and YBN1229_RS10470 and YBN1229_RS13900.
- NADH + H+ + (2E)-Octenoyl-[acp] => NAD + Octanoyl-ACP in the cytosol. Octanoyl-[acyl-carrier protein]:malonyl-CoA C-acyltransferase(decarboxylating, oxoacyl- and enoyl-reducing) (EC 1.3.1.9, 2.3.1.86), encoded by YBN1229_RS10215 and YBN1229_RS17385 and YBN1229_RS10685.
- ATP + CoA + Palmitate => PPi + AMP + H+ + Palmitoyl-CoA in the cytosol. Palmitate:CoA ligase (AMP-forming) (EC 6.2.1.3), encoded by YBN1229_RS12995 and YBN1229_RS10470 and YBN1229_RS13900.
- ATP + Acetyl-CoA + H2CO3 <=> ADP + Phosphate + H+ + Malonyl-CoA in the cytosol. Acetyl-CoA:carbon-dioxide ligase (ADP-forming) (EC 6.4.1.2), encoded by YBN1229_RS02200 or YBN1229_RS02200.
- NADH + H+ + (2E)-Hexadecenoyl-[acp] => NAD + hexadecanoyl-acp in the cytosol. Hexadecanoyl-[acyl-carrier protein]:malonyl-CoA C-acyltransferase(decarboxylating, oxoacyl- and enoyl-reducing) (EC 1.3.1.9, 2.3.1.86), encoded by YBN1229_RS10215 and YBN1229_RS17385 and YBN1229_RS10685.
- NADH + 2 H+ + (2E)-Tetradecenoyl-[acp] => NAD + Myristoyl-ACP in the cytosol. Tetradecanoyl-[acyl-carrier protein]:malonyl-CoA C-acyltransferase(decarboxylating, oxoacyl- and enoyl-reducing) (EC 1.3.1.9, 2.3.1.86), encoded by YBN1229_RS10215 and YBN1229_RS17385 and YBN1229_RS10685.
- NADH + H+ + (2E)-Hexenoyl-[acp] => NAD + Hexanoyl-ACP in the cytosol. Hexanoyl-[acyl-carrier protein]:malonyl-CoA C-acyltransferase(decarboxylating, oxoacyl- and enoyl-reducing) (EC 1.3.1.9, 2.3.1.86), encoded by YBN1229_RS10215 and YBN1229_RS17385 and YBN1229_RS10685.

Genes: YBN1229_RS13910, YBN1229_RS12035, YBN1229_RS14390, YBN1229_RS10220, YBN1229_RS00115, YBN1229_RS00110, YBN1229_RS10215, YBN1229_RS17385, YBN1229_RS10685, YBN1229_RS14405, YBN1229_RS05265, YBN1229_RS14400, YBN1229_RS03000, YBN1229_RS12125, YBN1229_RS08880, YBN1229_RS05230, YBN1229_RS15340, YBN1229_RS17235, YBN1229_RS11630, YBN1229_RS15120, YBN1229_RS12995, YBN1229_RS10470, YBN1229_RS13900, YBN1229_RS02200

Subsystem: Fatty acid biosynthesis